AGORA2 Salmonella bongori serovar 66 z41 str SA19983605: Vitamin B12 metabolism
Organism: Salmonella bongori serovar 66 z41 str SA19983605
11 reactions and 4 genes.

- ATP + Cobinamide + H+ ⇌ Adenosyl cobinamide + triphosphate(5-) in the cytosol. Cobinamide adenyltransferase (EC 2.5.1.17), encoded by LFZ56_RS09990. MetaNetX MNXR81868.
- Adenosyl cobinamide + ATP → Adenosyl cobinamide phosphate + ADP + H+ in the cytosol. Adenosyl cobinamide kinase (EC 2.7.1.156), no gene assigned. MetaNetX MNXR81559.
- Adenosyl cobinamide phosphate + GTP + H+ → Adenosine-GDP-cobinamide + Diphosphate in the cytosol. Adenosyl cobinamide phosphate guanyltransferase (EC 2.7.1.156), no gene assigned. MetaNetX MNXR356.
- Adenosine-GDP-cobinamide + N1-(alpha-D-ribosyl)-5,6-dimethylbenzimidazole → Adenosylcobalamin + GMP + H+ in the cytosol. Adenosylcobalamin 5-phosphate synthase (EC 3.1.3.73), no gene assigned. MetaNetX MNXR81563.
- 2 S-Adenosyl-L-methionine + Coproporphyrinogen III → 2 CO2 + 2 5-Deoxyadenosine + 2 L-methionine + Protoporphyrinogen IX in the cytosol. Oxygen Independent coproporphyrinogen-III oxidase (EC 1.3.99.22), encoded by LFZ56_RS21150. MetaNetX MNXR1273.
- 3 Fumarate + Protoporphyrinogen IX → Protoporphyrin + 3 Succinate in the cytosol. protoporphyrinogen oxidase (anaerobic) (EC 1.3.3.4), encoded by LFZ56_RS21240. MetaNetX MNXR69778.
- ATP + Cob(I)yrinate a,c diamide + H+ → Adenosyl cobyrinate diamide + triphosphate(5-) in the cytosol. cob(I)yrinic acid a,c-diamide adenosyltransferase (EC 2.5.1.17), encoded by LFZ56_RS09990. MetaNetX MNXR82082.
- N1-(5-Phospho-alpha-D-ribosyl)-5,6-dimethylbenzimidazole + H2O → phosphate + N1-(alpha-D-ribosyl)-5,6-dimethylbenzimidazole in the cytosol. alpha-ribazole 5-phosphate phosphatase (EC 3.1.3.-), no gene assigned. MetaNetX MNXR4671.
- Fe2+ + sirohydrochlorin → 3 H+ + Siroheme in the cytosol. sirohydrochlorin ferrochelatase (EC 2.1.1.107, 1.3.1.76, 4.99.1.4), encoded by LFZ56_RS01725. MetaNetX MNXR69900.
- S-Adenosyl-L-methionine + Uroporphyrinogen III ⇌ S-Adenosyl-L-homocysteine + H+ + Precorrin 1 in the cytosol. S adenosyl L methionine uroporphyrinogen III C methyltransferase, encoded by LFZ56_RS01725. MetaNetX MNXR5475.
- S-Adenosyl-L-methionine + Precorrin 1 ⇌ S-Adenosyl-L-homocysteine + dihydrosirohydrochlorin in the cytosol. S adenosyl L methionine precorrin 1 C methyltransferase, encoded by LFZ56_RS01725. MetaNetX MNXR6043.